Ubiquinone and other terpenoid-quinone biosynthesis - Melioribacter roseus
KEGG pathway mro00130
Organism: Melioribacter roseus (Prokaryotes > Bacteria > Ignavibacteriota > Melioribacter)
Genes are placed on KEGG's reference pathway by orthology. The organism may not use every step.
Class: Metabolism > Metabolism of cofactors and vitamins

Ubiquinone (UQ), also called coenzyme Q, and plastoquinone (PQ) are electron carriers in oxidative phosphorylation and photosynthesis, respectively. The quinoid nucleus of ubiquinone is derived from the shikimate pathway; 4-hydroxybenzoate is directly formed from chorismate in bacteria, while it can be formed from either chorismate or tyrosine in yeast. The following biosynthesis of terpenoid moiety involves reactions of prenylation, decarboxylation, and three hydroxylations alternating with three methylations. The order of these reactions are somewhat different between bacteria and yeast. Phylloquinone (vitamin K1), menaquinone (vitamin K2), and tocopherol (vitamin E) are fat-soluble vitamins. Phylloquinone is a compound present in all photosynthetic plants serving as a cofactor for photosystem I-mediated electron transport. Menaquinone is an obligatory component of the electron-transfer pathway in bacteria.

## Menaquinone biosynthesis, chorismate (+ polyprenyl-PP) => menaquinol (module M00116, partly present)
(1) Chorismate <=> Isochorismate (R01717, EC 5.4.4.2). Catalysed by menaquinone-specific isochorismate synthase: MROS_1451.
(2) Isochorismate => 2-Succinyl-5-enolpyruvyl-6-hydroxy-3-cyclohexene-1-carboxylate. Isochorismate + 2-Oxoglutarate <=> 2-Succinyl-5-enolpyruvyl-6-hydroxy-3-cyclohexene-1-carboxylate + CO2 (R08165, EC 2.2.1.9). Catalysed by 2-succinyl-5-enolpyruvyl-6-hydroxy-3-cyclohexene-1-carboxylate synthase: MROS_1450.
(3) 2-Succinyl-5-enolpyruvyl-6-hydroxy-3-cyclohexene-1-carboxylate => (1R,6R)-6-Hydroxy-2-succinylcyclohexa-2,4-diene-1-carboxylate. 2-Succinyl-5-enolpyruvyl-6-hydroxy-3-cyclohexene-1-carboxylate <=> (1R,6R)-6-Hydroxy-2-succinylcyclohexa-2,4-diene-1-carboxylate + Pyruvate (R08166, EC 4.2.99.20). Catalysed by 2-succinyl-6-hydroxy-2,4-cyclohexadiene-1-carboxylate synthase: MROS_1449.
(4) (1R,6R)-6-Hydroxy-2-succinylcyclohexa-2,4-diene-1-carboxylate => 2-Succinylbenzoate. Reaction R04031. No gene is listed for this step.
(5) 2-Succinylbenzoate => 2-Succinylbenzoyl-CoA. ATP + 2-Succinylbenzoate + CoA <=> AMP + Diphosphate + 2-Succinylbenzoyl-CoA (R04030, EC 6.2.1.26). Catalysed by o-succinylbenzoate---CoA ligase: MROS_1445.
(6) 2-Succinylbenzoyl-CoA <=> 1,4-Dihydroxy-2-naphthoyl-CoA. 2-Succinylbenzoyl-CoA <=> 1,4-Dihydroxy-2-naphthoyl-CoA + H2O (R07263, EC 4.1.3.36). Catalysed by naphthoate synthase: MROS_1448.
(7) 1,4-Dihydroxy-2-naphthoyl-CoA => 1,4-Dihydroxy-2-naphthoate. 1,4-Dihydroxy-2-naphthoyl-CoA + H2O <=> 1,4-Dihydroxy-2-naphthoate + CoA (R07262, EC 3.1.2.28). Catalysed by 1,4-dihydroxy-2-naphthoyl-CoA hydrolase: MROS_1444.
(8) 1,4-Dihydroxy-2-naphthoate + all-trans-Polyprenyl diphosphate => Demethylmenaquinol. all-trans-Polyprenyl diphosphate + 1,4-Dihydroxy-2-naphthoate <=> Demethylmenaquinol + Diphosphate + CO2 (R10757, EC 2.5.1.74). Catalysed by 1,4-dihydroxy-2-naphthoate polyprenyltransferase: MROS_1447.
(9) Demethylmenaquinol => Menaquinol. Demethylmenaquinol + S-Adenosyl-L-methionine <=> Menaquinol + S-Adenosyl-L-homocysteine (R09736, EC 2.1.1.163). Catalysed by demethylmenaquinone methyltransferase / 2-methoxy-6-polyprenyl-1,4-benzoquinol methylase: MROS_2064.

## Further reactions
- 2-Methoxy-6-all-trans-polyprenyl-1,4-benzoquinol => 5-Methoxy-2-methyl-3-(all-trans-polyprenyl)benzene-1,4-diol. S-Adenosyl-L-methionine + 2-Methoxy-6-all-trans-polyprenyl-1,4-benzoquinol <=> S-Adenosyl-L-homocysteine + 5-Methoxy-2-methyl-3-(all-trans-polyprenyl)benzene-1,4-diol (R09737, EC 2.1.1.201). Catalysed by demethylmenaquinone methyltransferase / 2-methoxy-6-polyprenyl-1,4-benzoquinol methylase: MROS_2064.
- Phylloquinone => Phylloquinol. Phylloquinone + NADH + H+ <=> Phylloquinol + NAD+ (R03816, EC 1.6.5.2). Catalysed by NAD(P)H dehydrogenase (quinone): MROS_0154.
- Menaquinone => Menaquinol. Menaquinone + H+ + NADH <=> Menaquinol + NAD+ (R02964, EC 1.6.5.2). Catalysed by NAD(P)H dehydrogenase (quinone): MROS_0154.
- 2-Polyprenyl-6-methoxy-1,4-benzoquinone + S-Adenosyl-L-methionine <=> 2-Polyprenyl-3-methyl-6-methoxy-1,4-benzoquinone + S-Adenosyl-L-homocysteine (R08774). Catalysed by demethylmenaquinone methyltransferase / 2-methoxy-6-polyprenyl-1,4-benzoquinol methylase: MROS_2064.
